Menaquinone biosynthesis in Pachyramphus minor

Class: Quinol/quinone metabolism. Proteins placed by automatic annotation (unreviewed entries).

Member: 4-hydroxybenzoate polyprenyltransferase (EC 2.5.1.39). Genes: Ubiad1 (PACMIN_R12057, A0A7K5CW30)
  menadiol + (2E,6E,10E)-geranylgeranyl diphosphate = menaquinol-4 + diphosphate [RHEA:74083]
  all-trans-decaprenyl diphosphate + 4-hydroxybenzoate = 4-hydroxy-3-(all-trans-decaprenyl)benzoate + diphosphate [RHEA:44564]
